A KEGG organism pathway
Organism: Lederbergia lenta (Prokaryotes > Bacteria > Bacilli > Lederbergia)
Genes are placed on KEGG's reference pathway by orthology. The organism may not use every step.

Reactions
- trans-Hexadec-2-enoyl-CoA <=> (S)-3-Hydroxyhexadecanoyl-CoA. (S)-3-Hydroxyhexadecanoyl-CoA <=> trans-Hexadec-2-enoyl-CoA + H2O (R04738, EC 4.2.1.17). Catalysed by enoyl-CoA hydratase: fadB (NCTC4824_01441).
- 3-Oxopalmitoyl-CoA <=> Tetradecanoyl-CoA + Acetyl-CoA. Tetradecanoyl-CoA + Acetyl-CoA <=> CoA + 3-Oxopalmitoyl-CoA (R03991, EC 2.3.1.16). Catalysed by acetyl-CoA acyltransferase: NCTC4824_04280.
- trans-Tetradec-2-enoyl-CoA <=> (S)-3-Hydroxytetradecanoyl-CoA. (S)-3-Hydroxytetradecanoyl-CoA <=> trans-Tetradec-2-enoyl-CoA + H2O (R04740, EC 4.2.1.17). Catalysed by enoyl-CoA hydratase: fadB.
- 3-Oxotetradecanoyl-CoA <=> Lauroyl-CoA + Acetyl-CoA. Lauroyl-CoA + Acetyl-CoA <=> CoA + 3-Oxotetradecanoyl-CoA (R03858, EC 2.3.1.16). Catalysed by acetyl-CoA acyltransferase: NCTC4824_04280.
- 2-trans-Dodecenoyl-CoA <=> (S)-3-Hydroxydodecanoyl-CoA. (S)-3-Hydroxydodecanoyl-CoA <=> 2-trans-Dodecenoyl-CoA + H2O (R04170, EC 4.2.1.17). Catalysed by enoyl-CoA hydratase: fadB.
- 3-Oxododecanoyl-CoA <=> Decanoyl-CoA + Acetyl-CoA. Decanoyl-CoA + Acetyl-CoA <=> CoA + 3-Oxododecanoyl-CoA (R04742, EC 2.3.1.16). Catalysed by acetyl-CoA acyltransferase: NCTC4824_04280.
- trans-Dec-2-enoyl-CoA <=> (S)-Hydroxydecanoyl-CoA. (S)-Hydroxydecanoyl-CoA <=> trans-Dec-2-enoyl-CoA + H2O (R04744, EC 4.2.1.17). Catalysed by enoyl-CoA hydratase: fadB.
- 3-Oxodecanoyl-CoA <=> Octanoyl-CoA + Acetyl-CoA. Octanoyl-CoA + Acetyl-CoA <=> CoA + 3-Oxodecanoyl-CoA (R03778, EC 2.3.1.16). Catalysed by acetyl-CoA acyltransferase: NCTC4824_04280.
- trans-Oct-2-enoyl-CoA <=> (S)-3-Hydroxyoctanoyl-CoA. (S)-3-Hydroxyoctanoyl-CoA <=> trans-Oct-2-enoyl-CoA + H2O (R04746, EC 4.2.1.17). Catalysed by enoyl-CoA hydratase: fadB.
- 3-Oxooctanoyl-CoA <=> Hexanoyl-CoA + Acetyl-CoA. Hexanoyl-CoA + Acetyl-CoA <=> CoA + 3-Oxooctanoyl-CoA (R04747, EC 2.3.1.16). Catalysed by acetyl-CoA acyltransferase: NCTC4824_04280.
- Hexanoyl-CoA => trans-Hex-2-enoyl-CoA. Hexanoyl-CoA + FAD <=> trans-Hex-2-enoyl-CoA + FADH2 (R04751, EC 1.3.8.1). Catalysed by butyryl-CoA dehydrogenase: acdA (NCTC4824_03904).
- 3-Oxohexanoyl-CoA <=> Butanoyl-CoA + Acetyl-CoA. Acetyl-CoA + Butanoyl-CoA <=> CoA + 3-Oxohexanoyl-CoA (R01177, EC 2.3.1.16, 2.3.1.9). Catalysed by acetyl-CoA C-acetyltransferase: NCTC4824_01063, mmgA (NCTC4824_03907); acetyl-CoA acyltransferase: NCTC4824_04280.
- Butanoyl-CoA => Crotonoyl-CoA. Butanoyl-CoA + FAD <=> FADH2 + Crotonoyl-CoA (R01175, EC 1.3.8.1). Catalysed by butyryl-CoA dehydrogenase: acdA.
- Crotonoyl-CoA <=> (S)-3-Hydroxybutanoyl-CoA. (S)-3-Hydroxybutanoyl-CoA <=> Crotonoyl-CoA + H2O (R03026, EC 4.2.1.17). Catalysed by enoyl-CoA hydratase: fadB.
- Acetoacetyl-CoA <=> Acetyl-CoA. 2 Acetyl-CoA <=> CoA + Acetoacetyl-CoA (R00238, EC 2.3.1.16, 2.3.1.9). Catalysed by acetyl-CoA C-acetyltransferase: NCTC4824_01063, mmgA; acetyl-CoA acyltransferase: NCTC4824_04280.
- Hexadecanoic acid <=> Palmitoyl-CoA. ATP + Hexadecanoic acid + CoA <=> AMP + Palmitoyl-CoA + Diphosphate (R01280, EC 6.2.1.3). Catalysed by long-chain-fatty-acid---CoA ligase: fadD (NCTC4824_01439).
- Primary alcohol <=> Aldehyde. Primary alcohol + NAD+ <=> Aldehyde + NADH + H+ (R00623, EC 1.1.1.1). Catalysed by S-(hydroxymethyl)glutathione dehydrogenase / alcohol dehydrogenase: fdhA (NCTC4824_01224).
- Aldehyde <=> Fatty acid. Aldehyde + NAD+ + H2O <=> Fatty acid + NADH + H+ (R00631, EC 1.2.1.3). Catalysed by aldehyde dehydrogenase (NAD+): dhaS (NCTC4824_02110).

The pathway described above: Fatty acid degradation - Lederbergia lenta
KEGG pathway blen00071
Class: Metabolism > Lipid metabolism

Modules complete in this genome
- beta-Oxidation, acyl-CoA synthesis (M00086)
